Organism: Eucalyptus grandis
Source: MapMan bin assignment (PLAZA 5.0)

Genes assigned to this bin (1):
- LOC104436941 (beta-adaptin-like protein A)

MapMan bin: Vesicle trafficking > post-Golgi trafficking > clathrin coated vesicle (CCV) machinery > AP-4 vacuole cargo adaptor complex > large subunit beta (AP4B)
Identifier: 22.3.1.5.2
Parent bin: Vesicle trafficking > post-Golgi trafficking > clathrin coated vesicle (CCV) machinery > AP-4 vacuole cargo adaptor complex
